Organism: Brevibacterium luteolum. Proteins placed by automatic annotation (unreviewed entries).

Sub-pathway: CoA from (R)-pantothenate
Step 1 of 5: pantothenate kinase (EC 2.7.1.33). Genes: coaA (CJ198_12955, A0A2N6PEU8)
  (R)-pantothenate + ATP = (R)-4'-phosphopantothenate + ADP + H(+) [RHEA:16373]
Step 3 of 5: phosphopantothenoylcysteine decarboxylase (EC 4.1.1.36); phosphopantothenate--cysteine ligase (CTP) (EC 6.3.2.5). Genes: coaBC (CJ198_02050, A0A2N6PKX6)
  N-[(R)-4-phosphopantothenoyl]-L-cysteine + H(+) = (R)-4'-phosphopantetheine + CO2 [RHEA:16793]
  (R)-4'-phosphopantothenate + L-cysteine + CTP = N-[(R)-4-phosphopantothenoyl]-L-cysteine + CMP + diphosphate + H(+) [RHEA:19397]
Step 4 of 5: pantetheine-phosphate adenylyltransferase (EC 2.7.7.3). Genes: coaD (CJ198_10460, A0A2N6PFL1)
  (R)-4'-phosphopantetheine + ATP + H(+) = 3'-dephospho-CoA + diphosphate [RHEA:19801]
Step 5 of 5: dephospho-CoA kinase (EC 2.7.1.24). Genes: coaE (CJ198_01900, A0A2N6PKW0)
  3'-dephospho-CoA + ATP = ADP + CoA + H(+) [RHEA:18245]

Pathway: coenzyme A biosynthesis (cofactor biosynthesis) in Brevibacterium luteolum.
